Bacterial chemotaxis - Marinomonas mediterranea
KEGG pathway mme02030
Organism: Marinomonas mediterranea (Prokaryotes > Bacteria > other Gammaproteobacteria > Marinomonas)
Projected from a reference pathway through KEGG orthologs, so not all of it need apply to this organism.
Only part of this genome's gene assignments is listed here.
Class: Cellular Processes > Cell motility

Interactions and regulation (reference wiring, genes placed by orthology)
- Marme_1100 [cheA]/Marme_3214 [cheA] activates Marme_1099 [cheY]/Marme_2512 [cheY]/Marme_3216 [cheY], Marme_1105 [cheB]/Marme_3213 [cheB] and Marme_1034 [cheV]/Marme_2148 [cheV] by phosphorylation.
- Marme_1105 [cheB]/Marme_3213 [cheB] activates and inhibits Marme_0190 [mcp] group (Marme_0190 [mcp], Marme_0208 [mcp], Marme_0279 [mcp], Marme_0440 [mcp], Marme_0494 [mcp], Marme_0583 [mcp], Marme_0830 [mcp], Marme_0837 [mcp], Marme_1096 [mcp], Marme_1102 [mcp], Marme_1446 [mcp], Marme_1627 [mcp], Marme_1737 [mcp], Marme_1891 [mcp], Marme_2232 [mcp], Marme_2287 [mcp], Marme_2306 [mcp], Marme_2395 [mcp], Marme_2594 [mcp], Marme_2600 [mcp], Marme_2734 [mcp], Marme_2773 [mcp], Marme_2813 [mcp], Marme_3126 [mcp], Marme_3394 [mcp], Marme_3400 [mcp], Marme_3428 [mcp], Marme_3815 [mcp], Marme_3817 [mcp], Marme_3818 [mcp], Marme_3833 [mcp], Marme_3897 [mcp], Marme_3913 [mcp], Marme_3933 [mcp], Marme_3998 [mcp], Marme_4028 [mcp]) and Marme_2958 [aer]/Marme_3255 [aer] by demethylation.
- Marme_2958 [aer]/Marme_3255 [aer] activates the complex of Marme_1101 [cheW] group (Marme_1101 [cheW], Marme_2796 [cheW], Marme_3208 [cheW], Marme_3209 [cheW]) + Marme_1100 [cheA]/Marme_3214 [cheA].
- Marme_0190 [mcp] group activates the complex of Marme_1101 [cheW] group + Marme_1100 [cheA]/Marme_3214 [cheA].
- Marme_1035 [cheR]/Marme_1103 [cheR] activates and inhibits Marme_0190 [mcp] group and Marme_2958 [aer]/Marme_3255 [aer] by methylation.
- D-Ribose activates Marme_3973 [rbsB].

Genes
- Marme_1035: MCP methyltransferase, CheR-type [K00575; EC 2.1.1.80]
- Marme_1103: MCP methyltransferase, CheR-type [K00575; EC 2.1.1.80]
- Marme_1004: MotA/TolQ/ExbB proton channel [K02556]
- Marme_2083: MotA/TolQ/ExbB proton channel [K02556]
- Marme_2557: flagellar motor stator protein MotA [K02556]
- Marme_3212: MotA/TolQ/ExbB proton channel [K02556]
- Marme_0190: methyl-accepting chemotaxis sensory transducer [K03406]
- Marme_0208: methyl-accepting chemotaxis sensory transducer with Cache sensor [K03406]
- Marme_0279: methyl-accepting chemotaxis sensory transducer [K03406]
- Marme_0440: hypothetical protein [K03406]
- Marme_0494: methyl-accepting chemotaxis sensory transducer [K03406]
- Marme_0583: methyl-accepting chemotaxis sensory transducer [K03406]
- Marme_0830: methyl-accepting chemotaxis sensory transducer with Pas/Pac sensor [K03406]
- Marme_0837: methyl-accepting chemotaxis sensory transducer with Pas/Pac sensor [K03406]
- Marme_1096: methyl-accepting chemotaxis sensory transducer [K03406]
- Marme_1102: methyl-accepting chemotaxis sensory transducer [K03406]
- Marme_1446: methyl-accepting chemotaxis sensory transducer [K03406]
- Marme_1627: methyl-accepting chemotaxis sensory transducer [K03406]
- Marme_1737: methyl-accepting chemotaxis sensory transducer [K03406]
- Marme_1891: methyl-accepting chemotaxis sensory transducer [K03406]
- Marme_2232: methyl-accepting chemotaxis sensory transducer [K03406]
- Marme_2287: methyl-accepting chemotaxis sensory transducer with Cache sensor [K03406]
- Marme_2306: methyl-accepting chemotaxis sensory transducer with Cache sensor [K03406]
- Marme_2395: methyl-accepting chemotaxis sensory transducer [K03406]
- Marme_2594: methyl-accepting chemotaxis sensory transducer [K03406]
- Marme_2600: methyl-accepting chemotaxis sensory transducer with Pas/Pac sensor [K03406]
- Marme_2734: methyl-accepting chemotaxis sensory transducer [K03406]
- Marme_2773: methyl-accepting chemotaxis sensory transducer [K03406]
- Marme_2813: methyl-accepting chemotaxis sensory transducer [K03406]
- Marme_3126: methyl-accepting chemotaxis sensory transducer [K03406]
- Marme_3394: methyl-accepting chemotaxis sensory transducer with Cache sensor [K03406]
- Marme_3400: methyl-accepting chemotaxis sensory transducer with Cache sensor [K03406]
- Marme_3428: methyl-accepting chemotaxis sensory transducer [K03406]
- Marme_3815: methyl-accepting chemotaxis sensory transducer with Cache sensor [K03406]
- Marme_3817: methyl-accepting chemotaxis sensory transducer [K03406]
- Marme_3818: methyl-accepting chemotaxis sensory transducer [K03406]
- Marme_3833: methyl-accepting chemotaxis sensory transducer with Cache sensor [K03406]
- Marme_3897: methyl-accepting chemotaxis sensory transducer with Cache sensor [K03406]
- Marme_3913: methyl-accepting chemotaxis sensory transducer [K03406]
- Marme_3933: methyl-accepting chemotaxis sensory transducer [K03406]
- Marme_3998: methyl-accepting chemotaxis sensory transducer with Cache sensor [K03406]
- Marme_4028: methyl-accepting chemotaxis sensory transducer [K03406]
- Marme_1100: CheA signal transduction histidine kinase [K03407; EC 2.7.13.3]
- Marme_3214: CheA signal transduction histidine kinase [K03407; EC 2.7.13.3]
- Marme_1101: CheW protein [K03408]
- Marme_2796: CheW protein [K03408]
- Marme_3208: CheW protein [K03408]
- Marme_3209: CheW domain protein [K03408]
- Marme_1105: response regulator receiver modulated CheB methylesterase [K03412; EC 3.1.1.61, 3.5.1.44]
- Marme_3213: response regulator receiver modulated CheB methylesterase [K03412; EC 3.1.1.61, 3.5.1.44]
- Marme_1099: response regulator receiver protein [K03413]
- Marme_2512: response regulator receiver protein [K03413]
- Marme_3216: response regulator receiver protein [K03413]
- Marme_1034: response regulator receiver modulated CheW protein [K03415]
- Marme_2148: response regulator receiver modulated CheW protein [K03415]
- Marme_2958: methyl-accepting chemotaxis sensory transducer with Pas/Pac sensor [K03776]
- Marme_3255: methyl-accepting chemotaxis sensory transducer with Pas/Pac sensor [K03776]
- Marme_3973: periplasmic binding protein/LacI transcriptional regulator [K10439]
